Organism: Nocardiopsis dassonvillei subsp. dassonvillei DSM 43111. Proteins placed by automatic annotation (unreviewed entries).

Sub-pathway: 2-hydroxy-3-oxobutyl phosphate from D-ribulose 5-phosphate
Step 1 of 1: 3,4-dihydroxy-2-butanone-4-phosphate synthase (EC 4.1.99.12); GTP cyclohydrolase II (EC 3.5.4.25). Genes: ribBA (Ndas_0861, D7AZL3)
  D-ribulose 5-phosphate = (2S)-2-hydroxy-3-oxobutyl phosphate + formate + H(+) [RHEA:18457]
  GTP + 4 H2O = 2,5-diamino-6-hydroxy-4-(5-phosphoribosylamino)-pyrimidine + formate + 2 phosphate + 3 H(+) [RHEA:23704]

Sub-pathway: riboflavin from 2-hydroxy-3-oxobutyl phosphate and 5-amino-6-(D-ribitylamino)uracil
Step 1 of 2: 6,7-dimethyl-8-ribityllumazine synthase (EC 2.5.1.78). Genes: ribH (Ndas_0862, D7AZL4)
  (2S)-2-hydroxy-3-oxobutyl phosphate + 5-amino-6-(D-ribitylamino)uracil = 6,7-dimethyl-8-(1-D-ribityl)lumazine + phosphate + 2 H2O + H(+) [RHEA:26152]

Pathway: riboflavin biosynthesis (cofactor biosynthesis) in Nocardiopsis dassonvillei subsp. dassonvillei DSM 43111.
